Pathway: Nitrogen metabolism - Oceanirhabdus sp. W0125-5
KEGG pathway ocw00910
Organism: Oceanirhabdus sp. W0125-5 (Prokaryotes > Bacteria > Clostridia > Oceanirhabdus)
Derived from the reference map by orthology, which does not show that the pathway is active here.
Only part of this genome's gene assignments is listed here.
Class: Metabolism > Energy metabolism

Reactions:
  Carbamoyl phosphate => Carbamate. ATP + Carbamate <=> ADP + Carbamoyl phosphate (R01395, EC 2.7.2.2). Catalysed by carbamate kinase: arcC (OW730_01045).
  Ammonia => L-Glutamine. ATP + L-Glutamate + Ammonia <=> ADP + Orthophosphate + L-Glutamine (R00253, EC 6.3.1.2). Catalysed by glutamine synthetase: OW730_01085, glnA (OW730_11955).
  L-Glutamate <=> Ammonia. L-Glutamate + NADP+ + H2O <=> 2-Oxoglutarate + Ammonia + NADPH + H+ (R00248, EC 1.4.1.13, 1.4.1.4). Catalysed by glutamate dehydrogenase (NADP+): gdhA (OW730_07370), gdhA (OW730_15540), gdhA (OW730_25870); glutamate synthase (NADPH) small chain: gltA (OW730_07355), OW730_19625.
  L-Glutamine => L-Glutamate. 2 L-Glutamate + NADP+ <=> L-Glutamine + 2-Oxoglutarate + NADPH + H+ (R00114, EC 1.4.1.13). Catalysed by glutamate synthase (NADPH) small chain: gltA, OW730_19625.
  Hydroxylamine => Ammonia. Ammonia + NAD+ + H2O <=> Hydroxylamine + NADH + H+ (R00143, EC 1.7.99.1). Catalysed by hydroxylamine reductase: hcp (OW730_05400), hcp (OW730_13330).
